(R)-pantothenate biosynthesis in Mycolicibacterium chubuense NBB4

Class: Cofactor biosynthesis. Proteins placed by automatic annotation (unreviewed entries).

Sub-pathway: (R)-pantoate from 3-methyl-2-oxobutanoate
Step 1 of 2: 3-methyl-2-oxobutanoate hydroxymethyltransferase (EC 2.1.2.11). Genes: panB (Mycch_3240, I4BL31)
  (6R)-5,10-methylene-5,6,7,8-tetrahydrofolate + 3-methyl-2-oxobutanoate + H2O = 2-dehydropantoate + (6S)-5,6,7,8-tetrahydrofolate [RHEA:11824]

Sub-pathway: beta-alanine from L-aspartate
Step 1 of 1: aspartate 1-decarboxylase (EC 4.1.1.11). Genes: panD (Mycch_4713, I4BQ57)
  L-aspartate + H(+) = beta-alanine + CO2 [RHEA:19497]

Sub-pathway: (R)-pantothenate from (R)-pantoate and beta-alanine
Step 1 of 1: pantoate--beta-alanine ligase (AMP-forming) (EC 6.3.2.1). Genes: panC (Mycch_4714, I4BQ58)
  (R)-pantoate + beta-alanine + ATP = (R)-pantothenate + AMP + diphosphate + H(+) [RHEA:10912]
